A KEGG organism pathway
Organism: Mycobacteroides salmoniphilum (Prokaryotes > Bacteria > Actinomycetota > Mycobacteroides)
Projected from a reference pathway through KEGG orthologs, so not all of it need apply to this organism.

Reactions
- D-Glucose 1-phosphate => dTDP-glucose. dTTP + D-Glucose 1-phosphate <=> Diphosphate + dTDP-glucose (R02328, EC 2.7.7.24). Catalysed by glucose-1-phosphate thymidylyltransferase: rmlA (DSM43276_03954).
- dTDP-glucose => dTDP-4-oxo-6-deoxy-D-glucose. dTDP-glucose <=> dTDP-4-oxo-6-deoxy-D-glucose + H2O (R06513, EC 4.2.1.46). Catalysed by dTDP-glucose 4,6-dehydratase: rmlB (DSM43276_03574).

This pathway is Acarbose and validamycin biosynthesis - Mycobacteroides salmoniphilum.
KEGG pathway msal00525
Class: Metabolism > Biosynthesis of other secondary metabolites
